RNA processing > mRNA sequestration > mRNA-binding regulatory factor (RBP45/47)
Lupinus albus, MapMan bin assignment (PLAZA 5.0)

Identifier: 16.8.4
Parent bin: RNA processing > mRNA sequestration

Genes assigned to this bin (11):
- Lalb_Chr01g0003351
- Lalb_Chr05g0219041
- Lalb_Chr07g0177291
- Lalb_Chr14g0368871
- Lalb_Chr15g0087531
- Lalb_Chr16g0384601
- Lalb_Chr18g0050081
- Lalb_Chr18g0056291
- Lalb_Chr20g0118581
- Lalb_Chr22g0355241
- Lalb_Chr24g0399201
